Glycolate biosynthesis in Aquipseudomonas guryensis

Class: Organic acid metabolism. Proteins placed by automatic annotation (unreviewed entries).

Sub-pathway: glycolate from 2-phosphoglycolate
Step 1 of 1: phosphoglycolate phosphatase (EC 3.1.3.18). Genes: H3H45_07505 (A0A7W4H2Z4)
  2-phosphoglycolate + H2O = glycolate + phosphate [RHEA:14369]
